Pyridoxal 5'-phosphate biosynthesis in Phaeomoniella chlamydospora

Class: Cofactor biosynthesis. Proteins placed by automatic annotation (unreviewed entries).

Member: pyridoxal 5'-phosphate synthase (glutamine hydrolyzing) (EC 4.3.3.6). Genes: UCRPC4_g04578 (A0A0G2E9G9)
  aldehydo-D-ribose 5-phosphate + D-glyceraldehyde 3-phosphate + L-glutamine = pyridoxal 5'-phosphate + L-glutamate + phosphate + 3 H2O + H(+) [RHEA:31507]
